Fatty acid activation in Micromonospora auratinigra DSM 44815
Subsystem of EMBL GEMs Micromonospora auratinigra DSM 44815, a genome-scale metabolic model of Micromonospora auratinigra DSM 44815. It holds 6 reactions and 7 genes.
The model file names no subsystems; reactions are grouped by the subsystem or pathway that their identifiers have in BiGG, VMH, KEGG or MetaCyc, so a group may be only a fragment of its pathway.

- ATP + CoA + Hexadecanoate (n-C16:0) → AMP + Palmitoyl-CoA (n-C16:0CoA) + Diphosphate in the cytosol. Fatty acid  CoA ligase  hexadecanoate (EC 6.2.1.3), encoded by WP_091657125.1 or WP_091657669.1 or WP_091660923.1 or WP_091663695.1 or WP_091666485.1 or WP_091668067.1 or WP_091672899.1.
- ATP + CoA + Hexadecenoate (n-C16:1) → AMP + Hexadecenoyl-CoA (n-C16:1CoA) + Diphosphate in the cytosol. Fatty acid  CoA ligase  hexadecenoate, encoded by WP_091657125.1 or WP_091657669.1 or WP_091666485.1 or WP_091668067.1.
- ATP + CoA + Octadecanoate (n-C18:0) → AMP + Diphosphate + Stearoyl-CoA (n-C18:0CoA) in the cytosol. Fatty acid  CoA ligase  octadecanoate (EC 6.2.1.3), encoded by WP_091657125.1.
- ATP + CoA + Octadecenoate (n-C18:1) → AMP + Octadecenoyl-CoA (n-C18:1CoA) + Diphosphate in the cytosol. Fatty acid  CoA ligase  octadecenoate, encoded by WP_091657125.1 or WP_091657669.1 or WP_091666485.1 or WP_091668067.1.
- ATP + CoA + Arachidic acid → AMP + Diphosphate + Arachidyl coenzyme A in the cytosol. Fatty-acid--CoA ligase, encoded by WP_091657125.1.
- ATP + CoA + Octanoate (n-C8:0) → AMP + Octanoyl-CoA (n-C8:0CoA) + Diphosphate in the cytosol. Fatty-acid--CoA ligase (octanoate) (EC 6.2.1.3), encoded by WP_091657125.1.

Genes: WP_091657125.1, WP_091657669.1, WP_091660923.1, WP_091663695.1, WP_091666485.1, WP_091668067.1, WP_091672899.1